A KEGG organism pathway
Organism: Pleomorphomonas sp. SM30 (Prokaryotes > Bacteria > Alphaproteobacteria > Pleomorphomonas)
Derived from the reference map by orthology, which does not show that the pathway is active here.

[Interactions and regulation (reference wiring, genes placed by orthology)]
* cheA activates cheY_4 group (cheY_4, cheY_3, cheY_2, OHA_1_01391 [cheY]) and cheB by phosphorylation.
* cheB activates and inhibits mcp3_3 group (mcp3_3, mcp4_7, tsr, ctpH, mcp2_1, mcp4_2, mcp4, pctC, bdlA_1, mcp2_3, mcp3_1, mcp2_4, mcp3_2, mcp1, pctA_1, mcpS, bdlA_2) by demethylation.
* mcp3_3 group activates the complex of cheW + cheA.
* cheY_4 group acts indirectly on the complex of fliN_2/fliN_1 + fliM + fliG.
* The complex of fliN_2/fliN_1 + fliM + fliG acts indirectly on the complex of pomA_1/pomA_2 + motB_3/motB_1/motB_2.
* cheR2 activates and inhibits mcp3_3 group by methylation.
* OHA_1_01875 [cheZ] inhibits cheY_4 group by dephosphorylation.
* fliN_2/fliN_1 inhibits cheY_4 group by dephosphorylation.
* D-Ribose activates rbsB_4 group (rbsB_4, rbsB_3, rbsB_2, rbsB_5).
* Dipeptide activates dppA_2/dppA_1.

[Genes]
* mcp3_3 (OHA_1_03825): methyl-accepting chemotaxis protein 3 [K03406]
* mcp4_7 (OHA_1_03830): methyl-accepting chemotaxis protein 4 [K03406]
* tsr (OHA_1_00712): methyl-accepting chemotaxis protein I [K03406]
* ctpH (OHA_1_03201): methyl-accepting chemotaxis protein CtpH [K03406]
* mcp2_1 (OHA_1_01589): methyl-accepting chemotaxis protein 2 [K03406]
* mcp4_2 (OHA_1_01590): methyl-accepting chemotaxis protein 4 [K03406]
* mcp4 (OHA_2_00023): methyl-accepting chemotaxis protein 4 [K03406]
* pctC (OHA_2_00024): methyl-accepting chemotaxis protein PctC [K03406]
* bdlA_1 (OHA_1_00861): biofilm dispersion protein BdlA [K03406]
* mcp2_3 (OHA_1_02660): methyl-accepting chemotaxis protein 2 [K03406]
* mcp3_1 (OHA_1_02771): methyl-accepting chemotaxis protein 3 [K03406]
* mcp2_4 (OHA_1_03590): methyl-accepting chemotaxis protein 2 [K03406]
* mcp3_2 (OHA_1_03657): methyl-accepting chemotaxis protein 3 [K03406]
* mcp1 (OHA_1_02021): methyl-accepting chemotaxis protein 1 [K03406]
* pctA_1 (OHA_1_00384): methyl-accepting chemotaxis protein PctA [K03406]
* mcpS (OHA_1_00396): methyl-accepting chemotaxis protein McpS [K03406]
* bdlA_2 (OHA_1_01250): biofilm dispersion protein BdlA [K03406]
* pctC (OHA_1_02069): methyl-accepting chemotaxis protein PctC [K03406]
* rbsB_4 (OHA_1_03831): D-ribose-binding periplasmic protein precursor [K10439]
* rbsB_3 (OHA_1_03623): D-ribose-binding periplasmic protein precursor [K10439]
* rbsB_2 (OHA_1_03137): D-ribose-binding periplasmic protein precursor [K10439]
* rbsB_5 (OHA_1_04257): D-ribose-binding periplasmic protein precursor [K10439]
* dppA_2 (OHA_1_04352): periplasmic dipeptide transport protein precursor [K12368]
* dppA_1 (OHA_1_04283): periplasmic dipeptide transport protein precursor [K12368]
* cheA (OHA_1_02253): chemotaxis protein CheA [K03407; EC 2.7.13.3]
* cheW (OHA_1_02254): chemotaxis protein CheW [K03408]
* cheY_4 (OHA_1_03809): chemotaxis protein CheY [K03413]
* OHA_1_01391: hypothetical protein [K03413]
* cheY_3 (OHA_1_02255): chemotaxis protein CheY [K03413]
* cheY_2 (OHA_1_01876): chemotaxis protein CheY [K03413]
* OHA_1_01875: chemotaxis regulator CheZ [K03414]
* cheB (OHA_1_02256): chemotaxis response regulator protein-glutamate methylesterase [K03412; EC 3.1.1.61, 3.5.1.44]
* cheR2 (OHA_1_02257): chemotaxis protein methyltransferase Cher2 [K00575; EC 2.1.1.80]
* fliG (OHA_1_02110): flagellar motor switch protein FliG [K02410]
* fliM (OHA_1_04421): flagellar motor switch protein FliM [K02416]
* fliN_2 (OHA_1_02108): flagellar motor switch protein FliN [K02417]
* fliN_1 (OHA_1_00489): flagellar motor switch protein FliN [K02417]
* pomA_1 (OHA_1_01195): chemotaxis protein PomA [K02556]
* pomA_2 (OHA_1_01662): chemotaxis protein PomA [K02556]
* motB_3 (OHA_1_03712): motility protein B [K02557]
* motB_1 (OHA_1_01194): motility protein B [K02557]
* motB_2 (OHA_1_01663): motility protein B [K02557]

This pathway is Bacterial chemotaxis - Pleomorphomonas sp. SM30.
KEGG pathway pleo02030
Class: Cellular Processes > Cell motility
